A KEGG organism pathway
Organism: Paracoccus aminophilus (Prokaryotes > Bacteria > Alphaproteobacteria > Paracoccus)
Projected from a reference pathway through KEGG orthologs, so not all of it need apply to this organism.

Reactions:
- Chloroacetic acid => Glycolate. Chloroacetic acid + H2O <=> Glycolate + Hydrochloric acid (R05287, EC 3.8.1.2). Catalysed by 2-haloacid dehalogenase: JCM7686_0127.
- 4-Chlorocatechol => 5-Chloro-2-hydroxymuconic semialdehyde. 4-Chlorocatechol + Oxygen <=> 5-Chloro-2-hydroxymuconic semialdehyde (R05406, EC 1.13.11.2). Catalysed by catechol 2,3-dioxygenase: JCM7686_0927.

The pathway described above: Chlorocyclohexane and chlorobenzene degradation - Paracoccus aminophilus
KEGG pathway pami00361
Class: Metabolism > Xenobiotics biodegradation and metabolism
